Glycolysis in Vanilla planifolia

Class: Carbohydrate degradation. Proteins placed by automatic annotation (unreviewed entries).

Sub-pathway: D-glyceraldehyde 3-phosphate and glycerone phosphate from D-glucose
Step 1 of 4: hexokinase (EC 2.7.1.1); glucokinase (EC 2.7.1.2). Genes: HPP92_025002 (A0A835PGQ4), HPP92_011488 (A0A835R5M4), HPP92_006709 (A0A835V7Z3)
  D-glucose + ATP = D-glucose 6-phosphate + ADP + H(+) [RHEA:17825]
  a D-hexose + ATP = a D-hexose 6-phosphate + ADP + H(+) [RHEA:22740]
  D-fructose + ATP = D-fructose 6-phosphate + ADP + H(+) [RHEA:16125]
Step 1 of 4: hexokinase (EC 2.7.1.1). Genes: HPP92_005184 (A0A835VCY7)
  a D-hexose + ATP = a D-hexose 6-phosphate + ADP + H(+) [RHEA:22740]
  D-fructose + ATP = D-fructose 6-phosphate + ADP + H(+) [RHEA:16125]
Step 2 of 4: glucose-6-phosphate isomerase (EC 5.3.1.9). Genes: pgi (HPP92_024662, A0A835PMW7), pgi (HPP92_024674, A0A835PSJ9), pgi (HPP92_002698, A0A835VGI3), pgi (HPP92_002716, A0A835VI98)
  alpha-D-glucose 6-phosphate = beta-D-fructose 6-phosphate [RHEA:11816]
Step 3 of 4: diphosphate--fructose-6-phosphate 1-phosphotransferase (EC 2.7.1.90). Genes: PFP-BETA (HPP92_017280, A0A835QHE5), HPP92_002587 (A0A835S0K5)
  beta-D-fructose 6-phosphate + diphosphate = beta-D-fructose 1,6-bisphosphate + phosphate + H(+) [RHEA:13613]
Step 3 of 4: 6-phosphofructokinase (EC 2.7.1.11). Genes: HPP92_018910 (A0A835Q6K9), HPP92_005817 (A0A835RNJ2), PFK (HPP92_000531, A0A835RWK9), PFK (HPP92_005246, A0A835RYE6), PFK (HPP92_023994, A0A835UAQ8), PFK (HPP92_007685, A0A835V646)
  beta-D-fructose 6-phosphate + ATP = beta-D-fructose 1,6-bisphosphate + ADP + H(+) [RHEA:16109]
Step 4 of 4: fructose-bisphosphate aldolase (EC 4.1.2.13). Genes: HPP92_028853 (A0A835P4B6), HPP92_019372 (A0A835Q272), HPP92_002060 (A0A835RXF1), HPP92_027364 (A0A835U689)
  beta-D-fructose 1,6-bisphosphate = D-glyceraldehyde 3-phosphate + dihydroxyacetone phosphate [RHEA:14729]

Sub-pathway: pyruvate from D-glyceraldehyde 3-phosphate
Step 3 of 5: phosphoglycerate mutase (2,3-diphosphoglycerate-dependent) (EC 5.4.2.11); phosphoglycerate mutase (2,3-diphosphoglycerate-independent) (EC 5.4.2.12). Genes: HPP92_028104 (A0A835U6G8), HPP92_022876 (A0A835UCB6)
  (2R)-2-phosphoglycerate = (2R)-3-phosphoglycerate [RHEA:15901]
Step 5 of 5: pyruvate kinase (EC 2.7.1.40). Genes: HPP92_027998 (A0A835PAC4), HPP92_024408 (A0A835PLQ9), HPP92_019026 (A0A835QB28), HPP92_018607 (A0A835QD67), HPP92_015121 (A0A835QNW9), HPP92_011882 (A0A835QYG4), HPP92_007509 (A0A835RE14), HPP92_006431 (A0A835RM21), HPP92_007649 (A0A835RMD4), HPP92_027997 (A0A835U427), HPP92_027321 (A0A835U807)
  pyruvate + ATP = phosphoenolpyruvate + ADP + H(+) [RHEA:18157]

Not placed at a step:
Other members. Genes: HPP92_020663 (A0A835PXS5), HPP92_014950 (A0A835QK56), HPP92_007510 (A0A835RGT2), HPP92_005823 (A0A835RHJ0), HPP92_005774 (A0A835RP92), PFP-ALPHA (HPP92_003843, A0A835S7Z2), HPP92_026771 (A0A835U5V8), HPP92_027320 (A0A835U6C4), HPP92_021646 (A0A835UFQ0), HPP92_014979 (A0A835UT84), HPP92_014286 (A0A835UYS9), HPP92_014287 (A0A835UZE6), PFP-ALPHA (HPP92_007461, A0A835V9G2), HPP92_003839 (A0A835VJB8)
